Urea degradation in Trichophyton equinum CBS 127.97

Class: Nitrogen metabolism. Proteins placed by automatic annotation (unreviewed entries).

Other members. Genes: TEQG_05877 (F2PY54)
